A KEGG organism pathway
Organism: Magnetovirga frankeli (Prokaryotes > Bacteria > other Gammaproteobacteria > Magnetovirga)
Genes are placed on KEGG's reference pathway by orthology. The organism may not use every step.
Only part of this genome's gene assignments is listed here.

Reactions
  Sulfate <=> Adenylyl sulfate. ATP + Sulfate <=> Diphosphate + Adenylyl sulfate (R00529, EC 2.7.7.4). Catalysed by sulfate adenylyltransferase: sat (D5125_12565).
  Adenylyl sulfate => 3'-Phosphoadenylyl sulfate. ATP + Adenylyl sulfate <=> ADP + 3'-Phosphoadenylyl sulfate (R00509, EC 2.7.1.25). Catalysed by adenylylsulfate kinase: cysC (D5125_11240).
  Adenylyl sulfate <=> Sulfite. AMP + Sulfite + FAD <=> Adenylyl sulfate + FADH2 (R08553, EC 1.8.99.2). Catalysed by adenylylsulfate reductase, subunit B: aprB (D5125_08065).
  Sulfite <=> Protein-trisulfide. Protein-trisulfide + NAD+ + 3 H2O <=> Protein dithiol + Sulfite + NADH + H+ (R00861, EC 1.8.1.22). Catalysed by dissimilatory sulfite reductase alpha subunit: dsrA (D5125_09855).
  Protein-trisulfide <=> Hydrogen sulfide. Hydrogen sulfide + Protein dithiol + 2 p-Benzoquinone <=> Protein-trisulfide + 2 Hydroquinone (R13227, EC 1.8.5.10). Catalysed by [DsrC]-trisulfide reductase subunit P: nrfD (D5125_09910).
  L-Serine => O-Acetyl-L-serine. L-Serine + Acetyl-CoA <=> O-Acetyl-L-serine + CoA (R00586, EC 2.3.1.30). Catalysed by serine O-acetyltransferase: cysE (D5125_05225).
  Thiosulfate => Sulfate. Thiosulfate + 5 H2O + 8 Ferricytochrome c <=> 2 Sulfate + 8 Ferrocytochrome c + 10 H+ (R10151). Catalysed by L-cysteine S-thiosulfotransferase: soxA (D5125_16330); L-cysteine S-thiosulfotransferase: soxX (D5125_16335); S-sulfosulfanyl-L-cysteine sulfohydrolase: soxB (D5125_05820); sulfur-oxidizing protein SoxY: soxY (D5125_16320); sulfur-oxidizing protein SoxZ: soxZ (D5125_16325).
  3'-Phosphoadenylyl sulfate => Adenylyl sulfate. 3'-Phosphoadenylyl sulfate + H2O <=> Adenylyl sulfate + Orthophosphate (R00508, EC 3.1.3.7). Catalysed by 3'(2'), 5'-bisphosphate nucleotidase: cysQ (D5125_11245).
  Dimethyl sulfide => Dimethyl sulfoxide. Dimethyl sulfide + 2 Ferricytochrome c2 + H2O <=> Dimethyl sulfoxide + 2 Ferrocytochrome c2 + 2 H+ (R09500, EC 1.8.2.4). Catalysed by dimethylsulfide dehydrogenase subunit alpha: D5125_02000.
  Trithionate + HO- + NAD+ + 2 H2O <=> 3 HSO3- + NADH + H+ (R00295, EC 1.8.1.22). Catalysed by dissimilatory sulfite reductase alpha subunit: dsrA.

This pathway is Sulfur metabolism - Magnetovirga frankeli.
KEGG pathway mfra00920
Class: Metabolism > Energy metabolism

Sulfur is an essential element for life and the metabolism of organic sulfur compounds plays an important role in the global sulfur cycle. Sulfur occurs in various oxidation states ranging from +6 in sulfate to -2 in sulfide (H2S). Sulfate reduction can occur in both an energy consuming assimilatory pathway and an energy producing dissimilatory pathway. The assimilatory pathway, which is found in a wide range of organisms, produces reduced sulfur compounds for the biosynthesis of S-containing amino acids and does not lead to direct excretion of sulfide. In the dissimilatory pathway, which is restricted to obligatory anaerobic bacterial and archaeal lineages, sulfate (or sulfur) is the terminal electron acceptor of the respiratory chain producing large quantities of inorganic sulfide. Both pathways start from the activation of sulfate by reaction with ATP to form adenylyl sulfate (APS). In the assimilatory pathway APS is converted to 3'-phosphoadenylyl sulfate (PAPS) and then reduced to sulfite, and sulfite is further reduced to sulfide by the assimilatory sulfite reductase. In the dissimilatory pathway APS is directly reduced to sulfite, and sulfite is further reduced to sulfide by the dissimilatory sulfite reductase. The capacity for oxidation of sulfur is quite widespread among bacteria and archaea, comprising phototrophs and chemolithoautotrophs. The SOX (sulfur-oxidation) system is a well-known sulfur oxidation pathway and is found in both photosynthetic and non-photosynthetic sulfur-oxidizing bacteria. Green sulfur bacteria and purple sulfur bacteria carry out anoxygenic photosynthesis with reduced sulfur compounds such as sulfide and elemental sulfur, as well as thiosulfate (in some species with the SOX system), as the electron donor for photoautotrophic growth. In some chemolithoautotrophic sulfur oxidizers (such as Thiobacillus denitrificans), it has been suggested that dissimilatory sulfur reduction enzymes operate in the reverse direction, forming a sulfur oxidation pathway from sulfite to APS and then to sulfate.

Modules complete in this genome
  Sulfur oxidation, SOX system, thiosulfate => sulfate (M00595)
